One subsystem of AGORA2 Haemophilus paraphrohaemolyticus CCUG 3718, a genome-scale metabolic model of Haemophilus paraphrohaemolyticus CCUG 3718, version 2.01: 3 reactions and 3 genes.
Reactions are grouped by the subsystem they have in other AGORA2 strains.

- D-Glutamate ⇌ L-glutamate in the cytoplasm. glutamate racemase (EC 5.1.1.3), encoded by B0184_RS03800.
- ATP + L-glutamate + Ammonium → ADP + L-glutamine + H+ + phosphate in the cytoplasm. Glutamine Synthetase (EC 6.3.1.2), encoded by B0184_RS03820.
- L-glutamate + H2O + NADP+ ⇌ 2-Oxoglutarate + H+ + NADPH + Ammonium in the cytoplasm. glutamate dehydrogenase (NADP) (EC 1.4.1.4), encoded by B0184_RS06025.

Subsystem: Glutamate metabolism